Taurine and hypotaurine metabolism - Anopheles darlingi (American malaria mosquito)
KEGG pathway adar00430
Organism: Anopheles darlingi (American malaria mosquito) (Eukaryotes > Animals > Insects > Diptera)
Projected from a reference pathway through KEGG orthologs, so not all of it need apply to this organism.
Only part of this genome's gene assignments is listed here.
Class: Metabolism > Metabolism of other amino acids

Reactions
- L-Cysteine => 3-Sulfino-L-alanine. L-Cysteine + Oxygen <=> 3-Sulfino-L-alanine (R00893, EC 1.13.11.20). Catalysed by cysteine dioxygenase: 125954644.
- L-Cysteate => Taurine. L-Cysteate <=> Taurine + CO2 (R01682, EC 4.1.1.15). Catalysed by glutamate decarboxylase: Gad1 (125954816).
- 3-Sulfino-L-alanine => Hypotaurine. 3-Sulfino-L-alanine <=> Hypotaurine + CO2 (R02466, EC 4.1.1.15). Catalysed by glutamate decarboxylase: Gad1.
- Cysteamine => Hypotaurine. Cysteamine + Oxygen <=> Hypotaurine (R02467, EC 1.13.11.19). Catalysed by cysteamine dioxygenase: 125954735.
